# Protein modification > glycosylation > N-linked glycosylation > dolichol-phosphate biosynthesis > cis-prenyltransferase (LEW1)

Organism: Brassica rapa
Source: MapMan bin assignment (PLAZA 5.0)

Genes assigned to this bin (2):
- BraA06t24029Z
- BraA08t35243Z

Identifier: 18.1.1.1.3
Parent bin: Protein modification > glycosylation > N-linked glycosylation > dolichol-phosphate biosynthesis
